Organism: Ictidomys tridecemlineatus
Source: Rat Genome Database Pathway Ontology annotations
Evidence codes: ISO sequence orthology

Genes annotated directly: ISO from PID (35):
- Alox12b (arachidonate 12-lipoxygenase, 12R type)
- Cd3e (CD3 epsilon subunit of T-cell receptor complex)
- Cd4 (CD4 molecule)
- Cxcl9 (C-X-C motif chemokine ligand 9)
- Ifng (interferon gamma)
- Il12b (interleukin 12B)
- Il12rb1 (interleukin 12 receptor subunit beta 1)
- Il17a (interleukin 17A)
- Il17f (interleukin 17F)
- Il18 (interleukin 18)
- Il18r1 (interleukin 18 receptor 1)
- Il18rap (interleukin 18 receptor accessory protein)
- Il19 (interleukin 19)
- Il1b (interleukin 1 beta)
- Il2 (interleukin 2)
- Il23a (interleukin 23 subunit alpha)
- Il23r (interleukin 23 receptor)
- Il24 (interleukin 24)
- Itga3 (integrin subunit alpha 3)
- Jak2 (Janus kinase 2)
- LOC101955981 (interleukin-6)
- Mpo (myeloperoxidase)
- Nfkb1 (nuclear factor kappa B subunit 1)
- Nfkbia (NFKB inhibitor alpha)
- Nos2 (nitric oxide synthase 2)
- Pik3ca (phosphatidylinositol-4,5-bisphosphate 3-kinase catalytic subunit alpha)
- Pik3r1 (phosphoinositide-3-kinase regulatory subunit 1)
- Rela (RELA proto-oncogene, NF-kB subunit)
- Socs3 (suppressor of cytokine signaling 3)
- Stat1 (signal transducer and activator of transcription 1)
- Stat3 (signal transducer and activator of transcription 3)
- Stat4 (signal transducer and activator of transcription 4)
- Stat5a (signal transducer and activator of transcription 5A)
- Tnf (tumor necrosis factor)
- Tyk2 (tyrosine kinase 2)

Pathway: interleukin-23 signaling pathway
Interleukin-23, an interleukin-12 family member, is a heterodimeric, inflammatory cytokine important in T helper cell effector cytokine secretion and proliferation; it also stimulates angiogenesis.
Identifier: PW:0000915
Synonyms: Il-23 signaling pathway
Parent terms: is a interleukin-12 family mediated signaling pathway
